L-valine degradation in Acinetobacter halotolerans

Class: Amino-acid degradation. Proteins placed by automatic annotation (unreviewed entries).

Member: 3-hydroxyisobutyrate dehydrogenase (EC 1.1.1.31). Genes: mmsB (EXE30_11440, A0A4Q6X9E5)
  3-hydroxy-2-methylpropanoate + NAD(+) = 2-methyl-3-oxopropanoate + NADH + H(+) [RHEA:17681]
